Organism: Planifilum fimeticola. Proteins placed by automatic annotation (unreviewed entries).

Sub-pathway: N-formimidoyl-L-glutamate from L-histidine
Step 1 of 3: histidine ammonia-lyase (EC 4.3.1.3). Genes: hutH (CLV97_12030, A0A2T0LCR2)
  L-histidine = trans-urocanate + NH4(+) [RHEA:21232]
Step 2 of 3: urocanate hydratase (EC 4.2.1.49). Genes: hutU (CLV97_101206, A0A2T0LJM7)
  4-imidazolone-5-propanoate = trans-urocanate + H2O [RHEA:13101]
Step 3 of 3: imidazolonepropionase (EC 3.5.2.7). Genes: hutI (CLV97_101207, A0A2T0LJR3)
  4-imidazolone-5-propanoate + H2O = N-formimidoyl-L-glutamate [RHEA:23660]

Pathway: L-histidine degradation into L-glutamate (amino-acid degradation) in Planifilum fimeticola.
